Fatty Acid Degradation in Thauera chlorobenzoica 3CB1
Subsystem of EMBL GEMs Thauera chlorobenzoica 3CB1, a genome-scale metabolic model of Thauera chlorobenzoica 3CB1. It holds 3 reactions and 5 genes.
The model file names no subsystems; reactions are grouped by the subsystem or pathway that their identifiers have in BiGG, VMH, KEGG or MetaCyc, so a group may be only a fragment of its pathway.

reaction | equation | compartment | EC | gene rule | PMID
Acyl-CoA dehydrogenase (butanoyl-CoA) | Crotonoyl-CoA + H+ + NADH → Butanoyl-CoA + NAD+ | cytosol | 1.3.99.2 | WP_075148188.1 | -
Acyl-CoA dehydrogenase (hexanoyl-CoA) | H+ + Trans-Hex-2-enoyl-CoA + NADH → Hexanoyl-CoA (n-C6:0CoA) + NAD+ | cytosol | 1.3.1.44 | WP_075147173.1 or WP_075148188.1 | -
Fatty acid  CoA ligase  tetradecanoate | ATP + CoA + Tetradecanoate (n-C14:0) → AMP + Diphosphate + Tetradecanoyl-CoA (n-C14:0CoA) | cytosol | - | WP_075147709.1 or WP_075147975.1 or WP_075148191.1 | -